superpathway of chorismate metabolism in Aeromonas bestiarum
Subsystem of Aeromonas_bestiarum_S11_bc11_testmultiplegenomes (TheMEMOLab/SalmonMicrobialGenomeAtlas_SMGA), a genome-scale metabolic model of Aeromonas bestiarum. It holds 5 reactions and 4 genes.
The model file names no subsystems; reactions are grouped by the subsystem or pathway that their identifiers have in BiGG, VMH, KEGG or MetaCyc, so a group may be only a fragment of its pathway.

1. GTP 7 8 8 9 dihydrolase, EC 3.5.4.16
   H2O + GTP → H+ + Formate + 2-Amino-4-hydroxy-6-(erythro-1,2,3-trihydroxypropyl)dihydropteridine triphosphate  (cytosol)
   Genes: Aeromonas_bestiarum_S11_bc11__testmultiplegenomes.RAST.CDS.3223

2. 1 4 dihydroxy 2 naphthoate octaprenyltransferase, EC 2.5.1.74
   1,4-Dihydroxy-2-naphthoate + All-trans-Octaprenyl diphosphate → Diphosphate + CO2 + 2-Demethylmenaquinol 8  (cytosol)
   Genes: Aeromonas_bestiarum_S11_bc11__testmultiplegenomes.RAST.CDS.4389

3. ADOMET DMK METHYLTRANSFER RXNc, EC 2.1.1.163
   S-Adenosyl-L-methionine + 2-Demethylmenaquinol 8 ⇌ H+ + S-Adenosyl-L-homocysteine + Menaquinol 8  (cytosol)
   Genes: Aeromonas_bestiarum_S11_bc11__testmultiplegenomes.RAST.CDS.360

4. 5 demethylubiquinone 8 methyltransferase, EC 2.1.1.64
   S-Adenosyl-L-methionine + 2-Octaprenyl-3-methyl-5-hydroxy-6-methoxy-1,4-benzoquinol ⇌ H+ + S-Adenosyl-L-homocysteine + Ubiquinol-8  (cytosol)
   Genes: Aeromonas_bestiarum_S11_bc11__testmultiplegenomes.RAST.CDS.2445

5. 2 OCTAPRENYL METHOXY BENZOQ METH RXNc, EC 2.1.1.201
   S-Adenosyl-L-methionine + 2-Octaprenyl-6-methoxy-1,4-benzoquinol ⇌ H+ + S-Adenosyl-L-homocysteine + 2-Octaprenyl-3-methyl-6-methoxy- 1,4-benzoquinol  (cytosol)
   Genes: Aeromonas_bestiarum_S11_bc11__testmultiplegenomes.RAST.CDS.360

Genes: Aeromonas_bestiarum_S11_bc11__testmultiplegenomes.RAST.CDS.3223, Aeromonas_bestiarum_S11_bc11__testmultiplegenomes.RAST.CDS.360, Aeromonas_bestiarum_S11_bc11__testmultiplegenomes.RAST.CDS.4389, Aeromonas_bestiarum_S11_bc11__testmultiplegenomes.RAST.CDS.2445